Organism: Neobacillus bataviensis. Proteins placed by automatic annotation (unreviewed entries).

Member: glycerol-3-phosphate dehydrogenase [NAD(P)(+)] (EC 1.1.1.94); glycerol-3-phosphate dehydrogenase (NAD(+)) (EC 1.1.1.8). Genes: gpsA (FB550_102221, A0A561DS57)
  sn-glycerol 3-phosphate + NAD(+) = dihydroxyacetone phosphate + NADH + H(+) [RHEA:11092]
  sn-glycerol 3-phosphate + NADP(+) = dihydroxyacetone phosphate + NADPH + H(+) [RHEA:11096]
Member: heptaprenylglyceryl phosphate synthase (EC 2.5.1.n9). Genes: pcrB (FB550_11221, A0A561CWP0)
  sn-glycerol 1-phosphate + all-trans-heptaprenyl diphosphate = 3-heptaprenyl-sn-glycero-1-phosphate + diphosphate [RHEA:33495]

Pathway: glycerophospholipid metabolism (membrane lipid metabolism) in Neobacillus bataviensis.
